Mycolic acid biosynthesis in Mycolicibacterium thermoresistibile ATCC 19527

Class: Lipid metabolism. Proteins placed by automatic annotation (unreviewed entries).

Member: enoyl-[acyl-carrier-protein] reductase (NADH) (EC 1.3.1.9). Genes: KEK_00210 (G7CAQ0)
  a 2,3-saturated acyl-CoA + NAD(+) = a (2E)-enoyl-CoA + NADH + H(+) [RHEA:18177]
  a 2,3-saturated acyl-[ACP] + NAD(+) = a (2E)-enoyl-[ACP] + NADH + H(+) [RHEA:10240]
Other members. Genes: KEK_05862 (G7CDW4), KEK_05867 (G7CDW5), KEK_12063 (G7CK39)
